# Terpenoid backbone biosynthesis - Ehrlichia japonica
KEGG pathway ehh00900
Organism: Ehrlichia japonica (Prokaryotes > Bacteria > Alphaproteobacteria > Ehrlichia)
The steps and any description are KEGG's general ones. This genome's genes are matched to them by orthology.
Class: Metabolism > Metabolism of terpenoids and polyketides

Terpenoids, also known as isoprenoids, are a large class of natural products consisting of isoprene (C5) units. There are two biosynthetic pathways, the mevalonate pathway and the non-mevalonate pathway or the MEP/DOXP pathway, for the terpenoid building blocks: isopentenyl diphosphate (IPP) and dimethylallyl diphosphate (DMAPP). The action of prenyltransferases then generates higher-order building blocks: geranyl diphosphate (GPP), farsenyl diphosphate (FPP), and geranylgeranyl diphosphate (GGPP), which are the precursors of monoterpenoids (C10), sesquiterpenoids (C15), and diterpenoids (C20), respectively. Condensation of these building blocks gives rise to the precursors of sterols (C30) and carotenoids (C40). The MEP/DOXP pathway is absent in higher animals and fungi, but in green plants the MEP/DOXP and mevalonate pathways co-exist in separate cellular compartments. The MEP/DOXP pathway, operating in the plastids, is responsible for the formation of essential oil monoterpenes and linalyl acetate, some sesquiterpenes, diterpenes, and carotenoids and phytol. The mevalonate pathway, operating in the cytosol, gives rise to triterpenes, sterols, and most sesquiterpenes.

## C5 isoprenoid biosynthesis, non-mevalonate pathway (module M00096, partly present)
1. D-Glyceraldehyde 3-phosphate + Pyruvate <=> 1-Deoxy-D-xylulose 5-phosphate. Reaction R05636. No gene is listed for this step.
2. 1-Deoxy-D-xylulose 5-phosphate => 2-C-Methyl-D-erythritol 4-phosphate. 2-C-Methyl-D-erythritol 4-phosphate + NADP+ <=> 1-Deoxy-D-xylulose 5-phosphate + NADPH + H+ (R05688, EC 1.1.1.267). Catalysed by 1-deoxy-D-xylulose-5-phosphate reductoisomerase: dxr (EHF_0505).
3. 2-C-Methyl-D-erythritol 4-phosphate => 4-(Cytidine 5'-diphospho)-2-C-methyl-D-erythritol. 2-C-Methyl-D-erythritol 4-phosphate + CTP <=> 4-(Cytidine 5'-diphospho)-2-C-methyl-D-erythritol + Diphosphate (R05633, EC 2.7.7.60). Catalysed by 2-C-methyl-D-erythritol 4-phosphate cytidylyltransferase: EHF_0907.
4. 4-(Cytidine 5'-diphospho)-2-C-methyl-D-erythritol => 2-Phospho-4-(cytidine 5'-diphospho)-2-C-methyl-D-erythritol. 4-(Cytidine 5'-diphospho)-2-C-methyl-D-erythritol + ATP <=> 2-Phospho-4-(cytidine 5'-diphospho)-2-C-methyl-D-erythritol + ADP (R05634, EC 2.7.1.148). Catalysed by 4-diphosphocytidyl-2-C-methyl-D-erythritol kinase: ispE (EHF_0662).
5. 2-Phospho-4-(cytidine 5'-diphospho)-2-C-methyl-D-erythritol => 2-C-Methyl-D-erythritol 2,4-cyclodiphosphate. 2-Phospho-4-(cytidine 5'-diphospho)-2-C-methyl-D-erythritol <=> 2-C-Methyl-D-erythritol 2,4-cyclodiphosphate + CMP (R05637, EC 4.6.1.12). Catalysed by 2-C-methyl-D-erythritol 2,4-cyclodiphosphate synthase: EHF_0909.
6. 2-C-Methyl-D-erythritol 2,4-cyclodiphosphate => 1-Hydroxy-2-methyl-2-butenyl 4-diphosphate. 2-C-Methyl-D-erythritol 2,4-cyclodiphosphate + 2 Reduced ferredoxin <=> 1-Hydroxy-2-methyl-2-butenyl 4-diphosphate + H2O + 2 Oxidized ferredoxin (R08689, EC 1.17.7.1). Catalysed by (E)-4-hydroxy-3-methylbut-2-enyl-diphosphate synthase: ispG (EHF_0507). Alternatively: 1-Hydroxy-2-methyl-2-butenyl 4-diphosphate + H2O + Oxidized flavodoxin <=> 2-C-Methyl-D-erythritol 2,4-cyclodiphosphate + Reduced flavodoxin (R10859, EC 1.17.7.3). Catalysed by (E)-4-hydroxy-3-methylbut-2-enyl-diphosphate synthase: ispG.
7. 1-Hydroxy-2-methyl-2-butenyl 4-diphosphate => Isopentenyl diphosphate. 1-Hydroxy-2-methyl-2-butenyl 4-diphosphate + 2 Reduced ferredoxin + 2 H+ <=> Isopentenyl diphosphate + 2 Oxidized ferredoxin + H2O (R05884, EC 1.17.7.4). Catalysed by 4-hydroxy-3-methylbut-2-en-1-yl diphosphate reductase: ispH (EHF_0448).
8. Isopentenyl diphosphate <=> Dimethylallyl diphosphate. Reaction R01123. No gene is listed for this step.

## C10-C20 isoprenoid biosynthesis, bacteria (module M00364, partly present)
1. Dimethylallyl diphosphate + Isopentenyl diphosphate => Geranyl diphosphate. Dimethylallyl diphosphate + Isopentenyl diphosphate <=> Diphosphate + Geranyl diphosphate (R01658, EC 2.5.1.1). Catalysed by farnesyl diphosphate synthase: EHF_0399.
2. Geranyl diphosphate + Isopentenyl diphosphate => trans,trans-Farnesyl diphosphate. Geranyl diphosphate + Isopentenyl diphosphate <=> Diphosphate + trans,trans-Farnesyl diphosphate (R02003, EC 2.5.1.10). Catalysed by farnesyl diphosphate synthase: EHF_0399.
3. trans,trans-Farnesyl diphosphate + Isopentenyl diphosphate => Geranylgeranyl diphosphate. Reaction R02061. No gene is listed for this step.

## Further reactions
* 1-Hydroxy-2-methyl-2-butenyl 4-diphosphate => Dimethylallyl diphosphate. Dimethylallyl diphosphate + 2 Oxidized ferredoxin + H2O <=> 1-Hydroxy-2-methyl-2-butenyl 4-diphosphate + 2 Reduced ferredoxin + 2 H+ (R08210, EC 1.17.7.4). Catalysed by 4-hydroxy-3-methylbut-2-en-1-yl diphosphate reductase: ispH.
* trans,trans-Farnesyl diphosphate => all-trans-Octaprenyl diphosphate. trans,trans-Farnesyl diphosphate + 5 Isopentenyl diphosphate <=> all-trans-Octaprenyl diphosphate + 5 Diphosphate (R09248, EC 2.5.1.90). Catalysed by octaprenyl-diphosphate synthase: EHF_0956.
